EMBL GEMs Conexibacter woesei DSM 14684: Methylglyoxal Metabolism
Organism: Conexibacter woesei DSM 14684
5 reactions and 9 genes.
The model file names no subsystems; reactions are grouped by the subsystem or pathway that their identifiers have in BiGG, VMH, KEGG or MetaCyc, so a group may be only a fragment of its pathway.

- H+ + D-Lactaldehyde + NADH <-> (R)-Propane-1,2-diol + NAD+ in the cytosol. Lacaldehyde reductase (R-propane-1,2-diol forming) (EC 1.1.1.77), encoded by WP_012934197.1.
- Dihydroxyacetone phosphate -> Methylglyoxal + Phosphate in the cytosol. Methylglyoxal synthase (EC 4.2.3.3), encoded by WP_012932376.1 (can also be spontaneous).
- H+ + Methylglyoxal + NADPH -> Acetol + NADP+ in the cytosol. Aldose reductase (methylglyoxal) (EC 1.1.1.-), encoded by WP_012931573.1 or WP_012934877.1.
- Reduced glutathione + Methylglyoxal -> (R)-S-Lactoylglutathione in the cytosol. Lactoylglutathione lyase (EC 4.4.1.5), encoded by WP_012932533.1 or WP_049793206.1.
- H2O + (R)-S-Lactoylglutathione -> Reduced glutathione + H+ + D-Lactate in the cytosol. Hydroxyacylglutathione hydrolase (EC 3.1.2.6), encoded by WP_012932534.1 or WP_012933903.1 or WP_012934484.1.

Genes: WP_012931573.1, WP_012934877.1, WP_012932534.1, WP_012933903.1, WP_012934484.1, WP_012934197.1, WP_012932533.1, WP_049793206.1, WP_012932376.1